Fructose and mannose metabolism in Selenomonas sp F0473
Subsystem of AGORA2 Selenomonas sp F0473, a genome-scale metabolic model of Selenomonas sp F0473, version 2.01. It holds 9 reactions and 14 genes.

1. D-Fructose 1-Phosphate D-Glyceraldehyde-3-Phosphate-Lyase, EC 4.1.2.13
   D-Fructose 1-phosphate <=> Dihydroxyacetone phosphate + D-Glyceraldehyde  (cytosol)
   Genes: HMPREF9161_RS01770 or HMPREF9161_RS06255 or HMPREF9161_RS03130
   Rhea 30854; KEGG R02568; MetaNetX MNXR99460

2. mannitol-1-phosphate 5-dehydrogenase, EC 1.1.1.17
   D-Mannitol 1-phosphate + Nicotinamide adenine dinucleotide <=> D-Fructose 6-phosphate + proton + Nicotinamide adenine dinucleotide - reduced  (cytosol)
   Genes: HMPREF9161_RS00540
   MetaNetX MNXR83262

3. Mannose-6-Phosphate Isomerase, EC 5.3.1.8
   D-Mannose 6-phosphate <=> D-Fructose 6-phosphate  (cytosol)
   Genes: HMPREF9161_RS08485 or HMPREF9161_RS08415
   KEGG R01819; MetaNetX MNXR101382

4. sorbitol-6-phosphate dehydrogenase, EC 1.1.1.140
   Nicotinamide adenine dinucleotide + D-Sorbitol 6-phosphate <=> D-Fructose 6-phosphate + proton + Nicotinamide adenine dinucleotide - reduced  (cytosol)
   Genes: HMPREF9161_RS05195 or HMPREF9161_RS03690
   MetaNetX MNXR84172

5. Mannose-1-Phosphate Guanylyltransferase (GDP), EC 2.7.7.22
   GDP + proton + D-Mannose 1-phosphate => GDP-alpha-D-mannose(2-) + hydrogenphosphate  (cytosol)
   Genes: HMPREF9161_RS06915
   Rhea 12908; KEGG R00883; MetaNetX MNXR101376

6. GDP-D-Mannose Dehydratase, EC 4.2.1.47
   GDP-alpha-D-mannose(2-) => GDP-4-dehydro-6-deoxy-alpha-D-mannose(2-) + Water  (cytosol)
   Genes: HMPREF9161_RS06910
   Rhea 23823; KEGG R00888; MetaNetX MNXR100377

7. GDP-L-Fucose Synthase, EC 1.1.1.271
   GDP-4-dehydro-6-deoxy-alpha-D-mannose(2-) + proton + Nicotinamide adenine dinucleotide phosphate - reduced => GDP-L-fucose(2-) + Nicotinamide adenine dinucleotide phosphate  (cytosol)
   Genes: HMPREF9161_RS06920
   Rhea 18888; KEGG R05692; MetaNetX MNXR100108

8. Phosphomannomutase, EC 5.4.2.8
   D-Mannose 1-phosphate <=> D-Mannose 6-phosphate  (cytosol)
   Genes: HMPREF9161_RS03805 or HMPREF9161_RS06080
   Rhea 11143; KEGG R01818; MetaNetX MNXR101729

9. xylose isomerase, EC 5.3.1.5
   D-glucose <=> D-Fructose  (cytosol)
   Genes: HMPREF9161_RS03555
   MetaNetX MNXR93649

Genes: HMPREF9161_RS01770, HMPREF9161_RS06255, HMPREF9161_RS03130, HMPREF9161_RS06920, HMPREF9161_RS06910, HMPREF9161_RS00540, HMPREF9161_RS06915, HMPREF9161_RS08485, HMPREF9161_RS08415, HMPREF9161_RS03805, HMPREF9161_RS06080, HMPREF9161_RS05195, HMPREF9161_RS03690, HMPREF9161_RS03555